Organism: Mesorhizobium muleiense. Proteins placed by automatic annotation (unreviewed entries).

Sub-pathway: GDP-L-fucose from GDP-alpha-D-mannose
Step 2 of 2: GDP-L-fucose synthase (EC 1.1.1.271). Genes: fcl (SAMN05428953_13535, A0A1G9JP58)
  GDP-beta-L-fucose + NADP(+) = GDP-4-dehydro-alpha-D-rhamnose + NADPH + H(+) [RHEA:18885]

Pathway: GDP-L-fucose biosynthesis via de novo pathway (nucleotide-sugar biosynthesis) in Mesorhizobium muleiense.
